# Base excision repair - Thermincola carboxydiphila
KEGG pathway tjr03410
Organism: Thermincola carboxydiphila (Prokaryotes > Bacteria > Clostridia > Thermincola)
Derived from the reference map by orthology, which does not show that the pathway is active here.
Class: Genetic Information Processing > Replication and repair

[Genes]
TherJR_2368: endonuclease III [K10773; EC 3.2.2.-, 4.2.99.18]
TherJR_0964: formamidopyrimidine-DNA glycosylase [K10563; EC 3.2.2.23, 4.2.99.18]
TherJR_2735: phage SPO1 DNA polymerase-related protein [K21929; EC 3.2.2.27]
TherJR_1386: apurinic endonuclease Apn1 [K01151; EC 3.1.21.2]
TherJR_0963: DNA polymerase I [K02335; EC 2.7.7.7]
TherJR_1205: single-stranded-DNA-specific exonuclease RecJ [K07462; EC 3.1.-.-]
TherJR_0850: DNA ligase, NAD-dependent [K01972; EC 6.5.1.2]
